One subsystem of AGORA2 Myroides odoratimimus PR63039, a genome-scale metabolic model of Myroides odoratimimus PR63039, version 2.01: 4 reactions and 2 genes.
Reactions are grouped by the subsystem they have in other AGORA2 strains.

reaction | equation | compartment | EC | gene rule | PMID
Dimethylallyltranstransferase | Dimethylallyl diphosphate + Isopentenyl diphosphate → Geranyl diphosphate + Diphosphate | cytoplasm | 2.5.1.1 | unknown genes and Myroides_odoratimimus_PR63039__.RAST.CDS.1567 and unknown gene | -
Geranyltranstransferase | Geranyl diphosphate + Isopentenyl diphosphate → Farnesyl diphosphate + Diphosphate | cytoplasm | 2.5.1.10 | unknown genes and Myroides_odoratimimus_PR63039__.RAST.CDS.1567 | -
Farnesyltranstransferase | Farnesyl diphosphate + Isopentenyl diphosphate → 2-trans,6-trans,10-trans-geranylgeranyl diphosphate(3-) + Diphosphate | cytoplasm | 2.5.1.29 | Myroides_odoratimimus_PR63039__.RAST.CDS.1567 | -
Farnesyltranstransferase (Trans, Trans, Cis-Geranylgeranyl Diphosphate-Generating) | Farnesyl diphosphate + Isopentenyl diphosphate → Diphosphate + trans,trans,cis-Geranylgeranyl diphosphate | cytoplasm | 2.5.1.- | Myroides_odoratimimus_PR63039__.RAST.CDS.1655 | -

Genes: Myroides_odoratimimus_PR63039__.RAST.CDS.1567, Myroides_odoratimimus_PR63039__.RAST.CDS.1655

Subsystem: Cholesterol metabolism